# Lipid metabolism > fatty acid biosynthesis > plastidial fatty acid synthase (ptFAS) system > ketoacyl-ACP synthase (ptKAS) activities > ketoacyl-ACP synthase I

Organism: Carpinus fangiana
Source: MapMan bin assignment (PLAZA 5.0)

Genes assigned to this bin (2):
- Cfa000963
- Cfa011977

Identifier: 5.1.4.2.1
Parent bin: Lipid metabolism > fatty acid biosynthesis > plastidial fatty acid synthase (ptFAS) system > ketoacyl-ACP synthase (ptKAS) activities
